Hopanoid biosynthesis in Acetobacter ascendens

Class: Secondary metabolite biosynthesis. Proteins placed by automatic annotation (unreviewed entries).

Other members. Genes: A4S02_04580 (A0A1D8QV19), A4S02_11565 (A0A1D8QYA1)
